# Novobiocin biosynthesis - Novosphingobium decolorationis
KEGG pathway ndr00401
Organism: Novosphingobium decolorationis (Prokaryotes > Bacteria > Alphaproteobacteria > Novosphingobium)
Genes are placed on KEGG's reference pathway by orthology. The organism may not use every step.
Only part of this genome's gene assignments is listed here.
Class: Metabolism > Biosynthesis of other secondary metabolites

Reactions
* L-Tyrosine <=> 3-(4-Hydroxyphenyl)pyruvate. L-Tyrosine + 2-Oxoglutarate <=> 3-(4-Hydroxyphenyl)pyruvate + L-Glutamate (R00734, EC 2.6.1.1, 2.6.1.57, 2.6.1.9). Catalysed by aspartate aminotransferase: HT578_15840; histidinol-phosphate aminotransferase: HT578_00640, HT578_17480; aromatic-amino-acid transaminase: HT578_05365, HT578_17225.
* Prephenate => 3-(4-Hydroxyphenyl)pyruvate. Prephenate + NAD+ <=> 3-(4-Hydroxyphenyl)pyruvate + CO2 + NADH + H+ (R01728, EC 1.3.1.12). Catalysed by cyclohexadieny/prephenate dehydrogenase: HT578_17475.
